MapMan bin: RNA processing > pre-mRNA splicing > U12-type-intron-specific minor spliceosome > U11 small nuclear ribonucleoprotein particle (snRNP)
Species: Glycine max
Database: MapMan bin assignment (PLAZA 5.0)
Identifier: 16.2.4.1
Parent bin: RNA processing > pre-mRNA splicing > U12-type-intron-specific minor spliceosome
Child terms with annotated genes: RNA processing > pre-mRNA splicing > U12-type-intron-specific minor spliceosome > U11 small nuclear ribonucleoprotein particle (snRNP) > protein factor (U11-35K) (2); RNA processing > pre-mRNA splicing > U12-type-intron-specific minor spliceosome > U11 small nuclear ribonucleoprotein particle (snRNP) > protein factor (U11-48K) (1); RNA processing > pre-mRNA splicing > U12-type-intron-specific minor spliceosome > U11 small nuclear ribonucleoprotein particle (snRNP) > protein factor (U11-59K) (1)

RNA processing > pre-mRNA splicing > U12-type-intron-specific minor spliceosome > U11 small nuclear ribonucleoprotein particle (snRNP) > protein factor (U11-35K) (2):
- LOC100807978 (U11/U12 small nuclear ribonucleoprotein 35 kDa protein)
- LOC100814109 (U11/U12 small nuclear ribonucleoprotein 35 kDa protein)

RNA processing > pre-mRNA splicing > U12-type-intron-specific minor spliceosome > U11 small nuclear ribonucleoprotein particle (snRNP) > protein factor (U11-48K) (1):
LOC100803944

RNA processing > pre-mRNA splicing > U12-type-intron-specific minor spliceosome > U11 small nuclear ribonucleoprotein particle (snRNP) > protein factor (U11-59K) (1):
- LOC100794292 (U11/U12 small nuclear ribonucleoprotein 59 kDa protein)
